IgSF CAM signaling - Colossoma macropomum (tambaqui) (part 2 of 2)
KEGG pathway cmao04517
Organism: Colossoma macropomum (tambaqui) (Eukaryotes > Animals > Fishes > Characiformes)
The steps and any description are KEGG's general ones. This genome's genes are matched to them by orthology.

Genes
ptprfa (118808637): LOW QUALITY PROTEIN: protein tyrosine phosphatase receptor type Fa [K05695; EC 3.1.3.48]
ptpn6 (118820578): tyrosine-protein phosphatase non-receptor type 6 [K05697; EC 3.1.3.48]
actn4 (118796937): LOW QUALITY PROTEIN: alpha-actinin-4 [K05699]
actn1 (118811048): alpha-actinin-1 isoform X1 [K05699]
vclb (118808996): LOW QUALITY PROTEIN: vinculin b [K05700]
vcla (118810717): vinculin a isoform X1 [K05700]
tjp1b (118811706): tight junction protein ZO-1 [K05701]
tjp1a (118817421): tight junction protein ZO-1 isoform X1 [K05701]
afdna (118815731): afadin isoform X1 [K05702]
fynb (118816039): tyrosine-protein kinase fynb isoform X1 [K05703; EC 2.7.10.2]
fyna (118823428): tyrosine-protein kinase fyna isoform X1 [K05703; EC 2.7.10.2]
118799272: proto-oncogene tyrosine-protein kinase Src-like isoform X1 [K05704; EC 2.7.10.2]
src (118822154): proto-oncogene tyrosine-protein kinase Src [K05704; EC 2.7.10.2]
zmp:0000001082 (118804034): integrin alpha-D [K05718]
118804043: integrin alpha L [K05718]
118796739: integrin beta 1 [K05719]
118797007: integrin beta 1 [K05719]
itgb1a (118816289): LOW QUALITY PROTEIN: integrin beta-1a [K05719]
ptk2aa (118806181): protein tyrosine kinase 2aa isoform X1 [K05725; EC 2.7.10.2]
ptk2ab (118817252): focal adhesion kinase 1 isoform X1 [K05725; EC 2.7.10.2]
bcar1 (118801340): breast cancer anti-estrogen resistance 1 [K05726]
csk (118806763): tyrosine-protein kinase CSK [K05728; EC 2.7.10.4]
118817894: tyrosine-protein kinase CSK [K05728; EC 2.7.10.4]
118814897: serine/threonine-protein kinase PAK 3 isoform X1 [K05733; EC 2.7.11.1]
pak4 (118801570): serine/threonine-protein kinase PAK 4 [K05734; EC 2.7.11.1]
pak6b (118815602): serine/threonine-protein kinase PAK 6b isoform X1 [K05735; EC 2.7.11.1]
118824130: serine/threonine-protein kinase PAK 4 [K05735; EC 2.7.11.1]
pak5 (118815571): LOW QUALITY PROTEIN: serine/threonine-protein kinase PAK 5 [K05736; EC 2.7.11.1]
git1 (118802371): G protein-coupled receptor kinase interactor 1 [K05737]
arpc5lb (118802419): actin related protein 2/3 complex, subunit 5-like, b isoform X1 [K05754]
arpc5a (118804712): actin-related protein 2/3 complex subunit 5a [K05754]
arpc5la (118813096): actin related protein 2/3 complex, subunit 5-like, a [K05754]
arpc5b (118815919): actin-related protein 2/3 complex subunit 5b [K05754]
arpc4l (118799464): actin related protein 2/3 complex, subunit 4, like [K05755]
arpc4 (118808310): actin-related protein 2/3 complex subunit 4 [K05755]
arpc3 (118819973): actin-related protein 2/3 complex subunit 3 [K05756]
arpc1a (118805719): actin-related protein 2/3 complex subunit 1A [K05757]
arpc1b (118805720): actin-related protein 2/3 complex subunit 1B [K05757]
zgc:86896 (118820928): actin-related protein 2/3 complex subunit 1A-A [K05757]
118808111: actin related protein 2/3 complex, subunit 2 [K05758]
118812246: actin related protein 2/3 complex, subunit 2 [K05758]
pxnb (118813489): paxillin [K05760]
118797846: radixin [K05762]
msnb (118807253): moesin b [K05763]
msna (118814526): moesin a [K05763]
lyn (118796958): tyrosine-protein kinase Lyn isoform X1 [K05854; EC 2.7.10.2]
118826647: tyrosine-protein kinase Lyn-like [K05854; EC 2.7.10.2]
lck (118823871): tyrosine-protein kinase Lck [K05856; EC 2.7.10.2]
plcg2 (118818167): 1-phosphatidylinositol 4,5-bisphosphate phosphodiesterase gamma-2 [K05859; EC 3.1.4.11]
prkci (118825671): protein kinase C iota type [K06069; EC 2.7.11.13]
nectin1b (118818203): nectin cell adhesion molecule 1b [K06081]
118820643: poliovirus receptor-related protein 1 [K06081]
lmo7a (118804972): LIM domain only protein 7 isoform X1 [K06084]
si:ch211-286b5.4 (118800112): afadin- and alpha-actinin-binding protein [K06085]
118819008: afadin- and alpha-actinin-binding protein-like [K06085]
ssx2ipa (118826316): synovial sarcoma, X breakpoint 2 interacting protein a isoform X1 [K06085]
118810578: sorbin and SH3 domain containing protein 1 [K06086]
f11r.1 (118814743): F11 receptor, tandem duplicate 1 [K06089]
pard6a (118801336): LOW QUALITY PROTEIN: partitioning defective 6 homolog alpha [K06093]
pard6gb (118805284): par-6 family cell polarity regulator gamma b [K06093]
pard6ga (118814097): par-6 family cell polarity regulator gamma a [K06093]
pard6b (118822042): partitioning defective 6 homolog beta [K06093]
118816662: multiple PDZ domain protein [K06095]
si:dkey-92j12.5 (118816823): multiple PDZ domain protein [K06095]
118813840: tight junction protein 2 [K06098]
tjp2a (118824390): tight junction protein ZO-2a isoform X1 [K06098]
caskb (118808100): calcium/calmodulin-dependent serine protein kinase b isoform X1 [K06103; EC 2.7.11.1]
caska (118817520): peripheral plasma membrane protein CASK isoform X1 [K06103; EC 2.7.11.1]
sptan1 (118820059): LOW QUALITY PROTEIN: spectrin alpha chain, non-erythrocytic 1 [K06114]
sptbn4a (118814505): spectrin beta, non-erythrocytic 1/4/5 [K06115]
118816763: spectrin beta, non-erythrocytic 1/4/5 [K06115]
118817988: spectrin beta, non-erythrocytic 1/4/5 [K06115]
sptbn1 (118818778): spectrin beta, non-erythrocytic 1/4/5 [K06115]
sptbn5 (118824206): spectrin beta, non-erythrocytic 1/4/5 [K06115]
pdpk1a (118805760): 3-phosphoinositide-dependent protein kinase 1a [K06276; EC 2.7.11.1]
pdpk1b (118822345): 3-phosphoinositide-dependent protein kinase 1 [K06276; EC 2.7.11.1]
118798020: T-cell surface antigen CD2-like [K06449]
118811360: carcinoembryonic antigen-related cell adhesion molecule 21-like [K06449]
118800274: integrin alpha M [K06461]
118800967: integrin alpha M [K06461]
itgb2 (118807304): integrin beta-2 [K06464]
si:dkey-1h24.6 (118798406): T-cell-specific surface glycoprotein CD28 [K06470]
itga4 (118812345): integrin alpha-4 isoform X1 [K06483]
itga5 (118822569): integrin alpha-5 isoform X1 [K06484]
ncam2a (118798226): neural cell adhesion molecule 2 [K06491]
ncam1b (118800340): neural cell adhesion molecule 1b isoform X1 [K06491]
ncam1a (118820499): neural cell adhesion molecule 1a isoform X1 [K06491]
ncam2b (118821243): neural cell adhesion molecule 2 [K06491]
itgb3b (118809254): integrin beta-3b [K06493]
itgb3a (118821077): integrin beta-3a [K06493]
si:cabz01074946.1 (118803896): CD84 antigen [K06511]
pvrl2l (118805928): PVR cell adhesion molecule related 2 like isoform X1 [K06531]
118811062: poliovirus receptor-related protein 2 [K06531]
118811076: poliovirus receptor-related protein 2 [K06531]
si:ch73-22o12.1 (118824566): nectin-2 isoform X1 [K06531]
l1cama (118822986): neural cell adhesion molecule L1.2 isoform X1 [K06550]
cd226 (118799146): CD226 antigen isoform X1 [K06567]
nectin3a (118799280): nectin-3-like protein [K06592]
nectin3b (118820275): nectin-3-like protein [K06592]
nectin4b (118796701): LOW QUALITY PROTEIN: nectin-4 [K06593]
nectin4a (118825741): nectin-4 [K06593]
abl1 (118814533): tyrosine-protein kinase ABL1 isoform X1 [K06619; EC 2.7.10.2]
118796839: neuropilin 1 [K06724]
nrp1a (118816255): neuropilin 1 [K06724]
jam2a (118797901): junctional adhesion molecule 2A isoform X1 [K06735]
jam2b (118820963): junctional adhesion molecule 2b [K06735]
cdh2 (118815489): cadherin-2 isoform X1 [K06736]
118825669: LOW QUALITY PROTEIN: cadherin-2-like [K06736]
robo1 (118803904): roundabout, axon guidance receptor 1 [K06753]
118824279: roundabout, axon guidance receptor 1 [K06753]
robo2 (118803911): roundabout, axon guidance receptor 2 [K06754]
118824789: roundabout, axon guidance receptor 2 [K06754]
zgc:77784 (118800226): roundabout, axon guidance receptor 3 [K06755]
robo3 (118824654): roundabout, axon guidance receptor 3 [K06755]
118811813: neuronal cell adhesion molecule [K06756]
nrcama (118812093): neuronal cell adhesion molecule a isoform X1 [K06756]
nfasca (118799837): neurofascin homolog (chicken) a isoform X1 [K06757]
nfascb (118821959): neurofascin isoform X1 [K06757]
cntn1a (118811812): contactin-1a isoform X1 [K06759]
cntn1b (118812094): LOW QUALITY PROTEIN: contactin 1b [K06759]
cntn2 (118799732): contactin-2 [K06760]
dcc (118814875): deleted in colorectal carcinoma [K06765]
mpz (118803115): myelin protein P0 isoform X1 [K06770]
118796700: myelin-associated glycoprotein-like [K06771]
mag (118803582): myelin-associated glycoprotein isoform X1 [K06771]
ptprdb (118816583): protein tyrosine phosphatase receptor type Db [K06777; EC 3.1.3.48]
118816675: receptor-type tyrosine-protein phosphatase delta [K06777; EC 3.1.3.48]
118796978: receptor-type tyrosine-protein phosphatase S [K06778; EC 3.1.3.48]
ptprsa (118819562): receptor-type tyrosine-protein phosphatase S [K06778; EC 3.1.3.48]
cadm3 (118803119): cell adhesion molecule 3 isoform X1 [K06780]
cadm1b (118800319): cell adhesion molecule 1b isoform X1 [K06781]
cadm1a (118820719): cell adhesion molecule 1a isoform X1 [K06781]
cadm2b (118802998): cell adhesion molecule 2 [K06782]
cadm2a (118824386): cell adhesion molecule 2 [K06782]
cadm4 (118823626): cell adhesion molecule 4 [K06783]
robo4 (118825248): roundabout, axon guidance receptor 4 [K06784]
jam3a (118800280): junctional adhesion molecule 3B isoform X1 [K06785]
jam3b (118820350): junctional adhesion molecule 3B [K06785]
igsf5a (118825037): immunoglobulin superfamily member 5 isoform X1 [K06786]
esama (118824312): endothelial cell adhesion molecule a [K06787]
esamb (118827260): endothelial cell-selective adhesion molecule [K06787]
118800016: coxsackievirus and adenovirus receptor [K06788]
vsig8b (118813526): V-set and immunoglobulin domain-containing protein 8b [K06788]
118819237: coxsackievirus and adenovirus receptor [K06788]
118819240: coxsackievirus and adenovirus receptor [K06788]
cxadr (118824304): coxsackievirus and adenovirus receptor homolog [K06788]
vsig8a (118824708): V-set and immunoglobulin domain-containing protein 8a [K06788]
clmpb (118818264): adipocyte-specific adhesion molecule [K06789]
clmpa (118824816): adipocyte-specific adhesion molecule [K06789]
nrp2a (118802325): neuropilin 2 [K06819]
nrp2b (118806873): neuropilin 2 [K06819]
118799504: plexin A [K06820]
plxna1b (118808389): plexin A [K06820]
plxna4 (118812587): plexin A [K06820]
118813873: plexin A [K06820]
plxna1a (118821989): plexin A [K06820]
plxna2 (118822080): plexin A [K06820]
slit1a (118816744): slit 1 [K06838]
slit2 (118817132): slit 2 [K06839]
ntn1a (118808144): netrin 1 [K06843]
ntn2 (118815011): netrin 1 [K06843]
ntn1b (118821767): netrin 1 [K06843]
foxo1a (118802946): forkhead box protein O1-A [K07201]
foxo1b (118824428): forkhead box protein O1-B [K07201]
ptpn11b (118821954): tyrosine-protein phosphatase non-receptor type 11 [K07293; EC 3.1.3.48]
ptpn11a (118824554): tyrosine-protein phosphatase non-receptor type 11 [K07293; EC 3.1.3.48]
lcp2b (118806455): lymphocyte cytosolic protein 2 [K07361]
lcp2a (118820017): lymphocyte cytosolic protein 2 [K07361]
nck1b (118815868): NCK adaptor protein 1 [K07365]
118799305: tubulin alpha-1B chain [K07374]
118799306: tubulin alpha-1A chain-like [K07374]
118799307: tubulin alpha-1C chain [K07374]
118802950: tubulin alpha-8 chain-like [K07374]
tuba8l2 (118803534): tubulin, alpha 8 like 2 [K07374]
118806183: tubulin alpha-8 chain-like [K07374]
118806949: tubulin alpha chain [K07374]
118806958: tubulin alpha-4A chain-like [K07374]
118806979: tubulin alpha chain-like [K07374]
118808075: tubulin alpha chain-like [K07374]
118808077: tubulin alpha-1A chain-like [K07374]
tuba5 (118813414): tubulin alpha 5 [K07374]
tuba1c (118822038): tubulin alpha-1C chain [K07374]
tuba1a (118822125): tubulin alpha-1A chain [K07374]
118822126: tubulin alpha-1C chain-like [K07374]
tuba7l (118824432): tubulin, alpha 7 like [K07374]
tubb4ba (118802432): beta-tubulin family protein [K07375]
zgc:65894 (118803199): tubulin beta-4B chain [K07375]
tubb4bl (118806096): tubulin beta-4B chain [K07375]
tubb4bb (118806912): tubulin beta-4b chain [K07375]
tubb1 (118808729): tubulin beta-1 chain [K07375]
tubb2b (118813126): tubulin beta-2b chain [K07375]
tubb6 (118816038): tubulin beta-5 chain [K07375]
mc1r (118817831): melanocyte-stimulating hormone receptor [K07375]
tubb5 (118824491): tubulin beta-5 chain [K07375]
tubb2 (118826355): tubulin beta-2A chain [K07375]
nlgn4xa (118803061): neuroligin 4 X-linked a isoform X1 [K07378]
nlgn3a (118807342): neuroligin-3a isoform X1 [K07378]
nlgn4xb (118809555): neuroligin 4 X-linked b isoform X1 [K07378]
nlgn3b (118814659): neuroligin-3b [K07378]
nlgn1 (118818920): neuroligin-1 isoform X1 [K07378]
nlgn2b (118824900): neuroligin-2b isoform X1 [K07378]
nlgn2a (118826594): neuroligin-2a [K07378]
cntnap1 (118821581): contactin-associated protein 1 [K07379]
cntnap2b (118797298): contactin-associated protein-like 2b [K07380]
cntnap2a (118798547): contactin-associated protein-like 2a [K07380]
unc5b (118810460): netrin receptor unc-5 [K07521]
unc5da (118820496): netrin receptor unc-5 [K07521]
unc5a (118821031): netrin receptor unc-5 [K07521]
unc5c (118824537): netrin receptor unc-5 [K07521]
unc5db (118827285): netrin receptor unc-5 [K07521]
lrrc4ca (118811590): leucine rich repeat containing 4C, genome duplicate a [K07523]
lrrc4cb (118817544): leucine-rich repeat-containing protein 4C [K07523]
srgap2 (118799743): SLIT-ROBO Rho GTPase activating protein [K07526]
srgap3 (118808349): SLIT-ROBO Rho GTPase activating protein [K07526]
srgap1b (118812552): SLIT-ROBO Rho GTPase activating protein [K07526]
srgap1a (118818149): SLIT-ROBO Rho GTPase activating protein [K07526]
arhgap4b (118822015): SLIT-ROBO Rho GTPase activating protein [K07526]
rap1b (118812483): ras-related protein Rap-1b [K07836]
arf6a (118815590): ADP-ribosylation factor 6 [K07941]
arf6b (118823985): ADP-ribosylation factor 6 [K07941]
si:ch73-264p11.1 (118799020): SH2 domain-containing protein 1B [K07989]
118798109: SH2 domain-containing protein 1A [K07990]
sh2d1ab (118806470): SH2 domain-containing protein 1A [K07990]
118814651: SH2 domain-containing protein 1A [K07990]
ezra (118823424): ezrin a isoform X1 [K08007]
rapgef2 (118807008): LOW QUALITY PROTEIN: rap guanine nucleotide exchange factor 2 [K08018]
si:dkey-253i9.4 (118816528): rap guanine nucleotide exchange factor 2 isoform X1 [K08018]
118819951: Rap guanine nucleotide exchange factor 6 [K08020]
ptprz1a (118811736): receptor-type tyrosine-protein phosphatase zeta [K08114; EC 3.1.3.48]
trioa (118805583): triple functional domain protein isoform X1 [K08810; EC 2.7.11.1]
ank2a (118817035): ankyrin-2 [K09255]
ank2b (118825714): ankyrin-2 [K09255]
ank3b (118809184): ankyrin-3 [K09259]
118823420: ankyrin-3 [K09259]
118805306: myosin heavy chain 9/10/11/14 [K10352]
118808147: myosin heavy chain 9/10/11/14 [K10352]
myh9a (118808153): myosin-9a [K10352]
myh11a (118808660): myosin-11a isoform X1 [K10352]
dynll2a (118799496): dynein light chain LC8-type [K10418]
dynll1 (118813509): dynein light chain LC8-type [K10418]
dynll2b (118819703): dynein light chain LC8-type [K10418]
map2 (118812532): microtubule-associated protein 2 [K10430]
myl6 (118808274): myosin light polypeptide 6 isoform X1 [K12751]
zgc:153867 (118822050): myosin light polypeptide 6 isoform X1 [K12751]
myl9b (118808383): myosin regulatory light polypeptide 9b [K12755]
myl9a (118822297): myosin regulatory light polypeptide 9 [K12755]
myl12.1 (118825675): myosin, light chain 12, genome duplicate 1 [K12757]
118826508: myosin regulatory light chain 12 [K12757]
118815286: CD2-associated protein [K13738]
dok1a (118810898): docking protein 1 [K14752]
dok1b (118826160): docking protein 1 [K14752]
rims1b (118804360): regulating synaptic membrane exocytosis protein 1 [K15291]
118810484: regulating synaptic membrane exocytosis protein 1 [K15291]
erc1a (118806753): ELKS/RAB6-interacting/CAST family member 1 [K16072]
erc1b (118812573): ELKS/RAB6-interacting/CAST family member 1 [K16072]
lrfn5b (118815575): leucine-rich repeat and fibronectin type-III domain-containing protein 5 [K16358]
lrfn5a (118824119): leucine-rich repeat and fibronectin type-III domain-containing protein 5 [K16358]
lrrc4bb (118814955): leucine-rich repeat-containing protein 4B [K16360]
lrrc4ba (118821713): leucine-rich repeat-containing protein 4B [K16360]
118824677: cytotoxic and regulatory T-cell molecule [K16361]
gldn (118803983): gliomedin [K16364]
iqgap1 (118817559): ras GTPase-activating-like protein IQGAP1 [K16848]
118803763: SLAM family member 6 [K16852]
actr2a (118798013): actin-related protein 2-A [K17260]
zgc:101810 (118801736): actin-related protein 2-B [K17260]
actr2b (118810174): actin-related protein 2-B isoform X1 [K17260]
118797459: myelin basic protein-like [K17269]
prkcq (118812341): protein kinase C theta type [K18052; EC 2.7.11.13]
nphs2 (118818987): podocin [K18268]
actr3 (118806630): actin-related protein 3 [K18584]
actr3b (118815562): actin-related protein 3B [K18584]
pmp22b (118809079): peripheral myelin protein 22 [K19289]
pmp22a (118821655): peripheral myelin protein 22 [K19289]
prkcba (118802149): protein kinase C, beta a [K19662; EC 2.7.11.13]
prkcbb (118821144): protein kinase C beta type isoform X1 [K19662; EC 2.7.11.13]
prkcg (118824989): protein kinase C alpha type isoform X1 [K19663; EC 2.7.11.13]
mtss1 (118808715): metastasis suppressor protein 1 [K20128]
mtss2b (118817523): metastasis suppressor protein 1 [K20128]
mtss1la (118818110): metastasis suppressor protein 1 [K20128]
118821717: metastasis suppressor protein 1 [K20128]
dok2 (118813059): docking protein 2 [K20234]
118825225: docking protein 2 [K20234]
grip2b (118799849): glutamate receptor-interacting protein [K20251]
grip1 (118812491): glutamate receptor-interacting protein [K20251]
grip2a (118813806): glutamate receptor-interacting protein [K20251]
si:dkeyp-9d4.3 (118798146): CASK-interacting protein [K21952]
caskin2a (118809244): CASK-interacting protein [K21952]
caskin1 (118821099): CASK-interacting protein [K21952]
118821466: CASK-interacting protein [K21952]
wasla (118811730): WASP like actin nucleation promoting factor a isoform X1 [K23612]
waslb (118812660): WASP like actin nucleation promoting factor b isoform X1 [K23612]
sptbn2 (118814642): spectrin beta, non-erythrocytic 2 [K23932]
118797268: band 4.1-like protein 1/2/3 [K23961]
118800052: band 4.1-like protein 1/2/3 [K23961]
epb41l2 (118803707): band 4.1-like protein 1/2/3 [K23961]
epb41l3a (118821287): band 4.1-like protein 1/2/3 [K23961]
si:dkey-178k16.1 (118822739): band 4.1-like protein 1/2/3 [K23961]
mpp3b (118808868): MAGUK p55 subfamily member 3 [K24049]
mpp3a (118821700): MAGUK p55 subfamily member 3 [K24049]
nphs1 (118804681): nephrin [K24496]
118800206: SLIT and NTRK-like protein 1 [K25832]
slitrk2 (118807069): SLIT and NTRK-like protein 2 [K25833]
slitrk3a (118818351): SLIT and NTRK-like protein 3 [K25834]
slitrk3b (118825817): SLIT and NTRK-like protein 3 [K25834]
slitrk4 (118807070): SLIT and NTRK-like protein 4 isoform X1 [K25835]
slitrk5 (118800579): SLIT and NTRK-like protein 5 [K25836]
slitrk5b (118801622): LOW QUALITY PROTEIN: SLIT and NTRK-like protein 5 [K25836]
slitrk6 (118801316): LOW QUALITY PROTEIN: SLIT and NTRK-like protein 6 [K25837]
kirrel1b (118803123): Kirrel/Neph family protein [K25874]
kirrel2 (118804680): Kirrel/Neph family protein [K25874]
kirrel3b (118818277): Kirrel/Neph family protein [K25874]
kirrel3a (118825210): Kirrel/Neph family protein [K25874]
kirrel1a (118825720): Kirrel/Neph family protein [K25874]
ppfia4 (118799589): liprin-alpha [K26226]
ppfia2 (118812311): liprin-alpha [K26226]
118814890: liprin-alpha [K26226]
ppfia1 (118817979): liprin-alpha [K26226]
ppfia3 (118821317): liprin-alpha [K26226]
pals2b (118805860): MAGUK p55 subfamily member 6 [K28619]
pals2a (118816649): MAGUK p55 subfamily member 6 [K28619]
